Glycerolipid metabolism in butyrate-producing bacterium SS3/4
Subsystem of Path2Models BMID000000142794, a genome-scale metabolic model of butyrate-producing bacterium SS3/4. It holds 7 reactions and 7 genes.
The model assigns no subsystems; reactions are grouped by the KEGG pathway of their KEGG reaction, so a group may be only a fragment of its pathway. Arrows are two-way because the pipeline did not curate directions.

reaction | equation | compartment | EC | gene rule | PMID
ATP:(R)-glycerate 3-phosphotransferase | H(+) + 3-phospho-D-glycerate + ADP <-> D-glycerate + ATP | intracellular | 2.7.1.31 | CK3_13580 | -
acyl-CoA:1-acyl-sn-glycerol-3-phosphate 2-O-acyltransferase | a 1,2-diacylglycerol-3-phosphate + CoA <-> 1-acyl-sn-glycerol 3-phosphate + acyl-CoA | intracellular | 2.3.1.51 | CK3_16540 | -
acyl-CoA:sn-glycerol-3-phosphate 1-O-acyltransferase | CoA + 1-acyl-sn-glycerol 3-phosphate <-> acyl-CoA + sn-glycerol 3-phosphate(2-) | intracellular | 2.3.1.15 | CK3_24960 or CK3_27490 | -
ATP:glycerol 3-phosphotransferase | H(+) + sn-glycerol 3-phosphate(2-) + ADP <-> ATP + alditol | intracellular | 2.7.1.30 | CK3_07990 | -
glycerol:NAD+ 2-oxidoreductase | H(+) + NADH(2-) + glycerone <-> NAD(+) + alditol | intracellular | 1.1.1.1, 1.1.1.14, 1.1.1.287, 1.1.1.6, 1.1.99.22 | CK3_05210 or CK3_35270 | -
glycerol:NADP+ 2-oxidoreductase (glycerone-forming) | H(+) + glycerone + NADPH <-> NADP(+) + alditol | intracellular | 1.1.1.-, 1.1.1.156 | CK3_05210 or CK3_35270 | -
sn-glycerol-3-phosphate phosphohydrolase | H2O + sn-glycerol 3-phosphate(2-) <-> alditol + phosphate | intracellular | 3.1.3.21 | CK3_07990 | -